Butirosin and neomycin biosynthesis in Plasmodium yoelii yoelii 17XNL
Subsystem of Path2Models BMID000000141419, a genome-scale metabolic model of Plasmodium yoelii yoelii 17XNL. It holds 1 reaction and 1 gene.
The model assigns no subsystems; reactions are grouped by the KEGG pathway of their KEGG reaction, so a group may be only a fragment of its pathway. Arrows are two-way because the pipeline did not curate directions.

1. ATP:D-glucose 6-phosphotransferase (MNXR2720_i), EC 2.7.1.1, 2.7.1.2
   H(+) + beta-D-glucose 6-phosphate(2-) + ADP <=> ATP + D-glucopyranose  (intracellular)
   Genes: PY02030